beta-Lactam resistance - Elizabethkingia sp. 2-6
KEGG pathway elz01501
Organism: Elizabethkingia sp. 2-6 (Prokaryotes > Bacteria > Bacteroidota > Elizabethkingia)
The steps and any description are KEGG's general ones. This genome's genes are matched to them by orthology.
Class: Human Diseases > Drug resistance: antimicrobial

The beta-lactam antibiotics are the most widely used group of antibiotics, which exert their effect by interfering with the structural crosslinking of peptidoglycans in bacterial cell walls. Over the past decades, a rapid increase in the number of beta-lactam-resistant clinical isolates is observed. Bacterial resistance to beta-lactam antibiotics can be achieved by any of the following strategies: producing inactivating enzymes called beta-lactamases, altering the beta-lactam targets of penicillin-binding proteins (PBPs), reducing transport of beta-lactams into the periplasmic space via changes in porins, and using the mechanisms for exclusion of beta-lactams by way of efflux pumps. Resistance may result from intrinsic properties of organisms, through gene mutations, and through plasmid- and transposon-specified genes.

Interactions and regulation (reference wiring, genes placed by orthology)
FCS00_13390 [nagZ] indirectly inhibits FCS00_00090 [blaI]/FCS00_18180 [blaI]/FCS00_10490 [blaI].
FCS00_00090 [blaI]/FCS00_18180 [blaI]/FCS00_10490 [blaI] represses expression of bla/blaCME.
bla/blaCME inhibits beta-Lactam antibiotics.
beta-Lactam antibiotics inhibits FCS00_11245 [mrcA], FCS00_10895 [mrdA], FCS00_10325 [ftsI] and the complex of FCS00_17360 [acrA] group (FCS00_17360 [acrA], FCS00_19530 [acrA], FCS00_08770 [acrA], FCS00_06660 [acrA], FCS00_06170 [acrA], FCS00_00740 [acrA]) + FCS00_17365 [tolC] group (FCS00_17365 [tolC], FCS00_03320 [tolC], FCS00_16150 [tolC], FCS00_11210 [tolC], FCS00_11375 [tolC], FCS00_15770 [tolC], FCS00_19015 [tolC], FCS00_08780 [oprM], FCS00_00730 [oprM], FCS00_19520 [oprM], FCS00_06670 [oprM], FCS00_02980 [oprM]).
beta-Lactam antibiotics indirectly activates FCS00_20110 [ampG].
beta-Lactam antibiotics activates FCS00_00085 [blaR1]/FCS00_10495 [blaR1].
FCS00_00085 [blaR1]/FCS00_10495 [blaR1] inhibits FCS00_00090 [blaI]/FCS00_18180 [blaI]/FCS00_10490 [blaI].
FCS00_20110 [ampG] indirectly activates FCS00_13390 [nagZ].

Genes
FCS00_20110: AmpG family muropeptide MFS transporter [K08218]
FCS00_13390: glycoside hydrolase family 3 protein [K01207; EC 3.2.1.52]
FCS00_00085: peptidase m56 blar1 [K02172]
FCS00_10495: peptidase M56 BlaR1 [K02172]
FCS00_00090: BlaI/MecI/CopY family transcriptional regulator [K02171]
FCS00_18180: BlaI/MecI/CopY family transcriptional regulator [K02171]
FCS00_10490: BlaI/MecI/CopY family transcriptional regulator [K02171]
bla (FCS00_01845): class A beta-lactamase [K17836; EC 3.5.2.6]
blaCME (FCS00_03580): CME family class A extended-spectrum beta-lactamase [K17836; EC 3.5.2.6]
FCS00_17360: efflux RND transporter periplasmic adaptor subunit [K03585]
FCS00_19530: efflux RND transporter periplasmic adaptor subunit [K03585]
FCS00_08770: efflux RND transporter periplasmic adaptor subunit [K03585]
FCS00_06660: efflux RND transporter periplasmic adaptor subunit [K03585]
FCS00_06170: efflux RND transporter periplasmic adaptor subunit [K03585]
FCS00_00740: efflux RND transporter periplasmic adaptor subunit [K03585]
FCS00_08780: efflux transporter outer membrane subunit [K18139]
FCS00_00730: TolC family protein [K18139]
FCS00_19520: TolC family protein [K18139]
FCS00_06670: efflux transporter outer membrane subunit [K18139]
FCS00_02980: TolC family protein [K18139]
FCS00_17365: TolC family protein [K12340]
FCS00_03320: TolC family protein [K12340]
FCS00_16150: TolC family protein [K12340]
FCS00_11210: TolC family protein [K12340]
FCS00_11375: TolC family protein [K12340]
FCS00_15770: TolC family protein [K12340]
FCS00_19015: TolC family protein [K12340]
FCS00_11245: peptidoglycan glycosyltransferase [K05366; EC 2.4.99.28, 3.4.16.4]
FCS00_10895: peptidoglycan glycosyltransferase [K05515; EC 3.4.16.4]
FCS00_10325: PASTA domain-containing protein [K03587; EC 3.4.16.4]

Modules complete in this genome
beta-Lactam resistance, Bla system (M00627)

Related pathways
Peptidoglycan biosynthesis
